Guanine degradation in Sulfitobacter guttiformis

Class: Purine metabolism. Proteins placed by automatic annotation (unreviewed entries).

Sub-pathway: xanthine from guanine
Step 1 of 1: guanine deaminase (EC 3.5.4.3). Genes: C8N30_3692 (A0A420DJZ6)
  guanine + H2O + H(+) = xanthine + NH4(+) [RHEA:14665]
